Organism: Corynebacterium testudinoris. Proteins placed by automatic annotation (unreviewed entries).

Other members. Genes: CTEST_03855 (A0A0G3H657)

Pathway: protein glycosylation (protein modification) in Corynebacterium testudinoris.
